Glutathione metabolism - Gemmata obscuriglobus
KEGG pathway gog00480
Organism: Gemmata obscuriglobus (Prokaryotes > Bacteria > Planctomycetota > Gemmata)
Derived from the reference map by orthology, which does not show that the pathway is active here.
Class: Metabolism > Metabolism of other amino acids

## Reactions
L-Glutamate => gamma-L-Glutamyl-L-cysteine. ATP + L-Glutamate + L-Cysteine <=> ADP + Orthophosphate + gamma-L-Glutamyl-L-cysteine (R00894, EC 6.3.2.2). Catalysed by glutamate---cysteine ligase: C1280_06380; glutamate---cysteine ligase / carboxylate-amine ligase: C1280_23065.
5-Oxoproline => L-Glutamate. ATP + 5-Oxoproline + 2 H2O <=> ADP + Orthophosphate + L-Glutamate (R00251, EC 3.5.2.9). Catalysed by 5-oxoprolinase (ATP-hydrolysing) subunit A: C1280_32685; 5-oxoprolinase (ATP-hydrolysing) subunit C: C1280_32680.
Glutathione => Glutathione disulfide. Hydrogen peroxide + 2 Glutathione <=> Glutathione disulfide + 2 H2O (R00274, EC 1.11.1.9). Catalysed by glutathione peroxidase: C1280_06885, C1280_28930.
Glutathione => Cys-Gly + L-Glutamate. Glutathione + H2O <=> Cys-Gly + L-Glutamate (R00494, EC 3.4.19.13). Catalysed by gamma-glutamyltranspeptidase / glutathione hydrolase: ggt (C1280_09165), ggt (C1280_24545).
Cys-Gly => Glycine + L-Cysteine. Cys-Gly + H2O <=> L-Cysteine + Glycine (R00899, EC 3.4.11.1). Catalysed by leucyl aminopeptidase: C1280_04905.
Glutathione + L-Amino acid => (5-L-Glutamyl)-L-amino acid + Cys-Gly. Glutathione + L-Amino acid <=> Cys-Gly + (5-L-Glutamyl)-L-amino acid (R01262, EC 2.3.2.2). Catalysed by gamma-glutamyltranspeptidase / glutathione hydrolase: ggt.
RX + Glutathione => R-S-Glutathione. RX + Glutathione <=> Halide + R-S-Glutathione (R03522, EC 2.5.1.18). Catalysed by glutathione S-transferase: C1280_22695.
R-S-Glutathione => R-S-Cysteinylglycine + L-Glutamate. R-S-Glutathione + H2O <=> R-S-Cysteinylglycine + L-Glutamate (R03916, EC 2.3.2.2). Catalysed by gamma-glutamyltranspeptidase / glutathione hydrolase: ggt.
R-S-Cysteinylglycine => S-Substituted L-cysteine + Glycine. R-S-Cysteinylglycine + H2O <=> S-Substituted L-cysteine + Glycine (R04951, EC 3.4.11.1). Catalysed by leucyl aminopeptidase: C1280_04905.
NADP+ => NADPH. Isocitrate + NADP+ <=> 2-Oxoglutarate + CO2 + NADPH + H+ (R00267, EC 1.1.1.42). Catalysed by isocitrate dehydrogenase: C1280_34515.
NADP+ => NADPH. 6-Phospho-D-gluconate + NADP+ <=> D-Ribulose 5-phosphate + CO2 + NADPH + H+ (R01528, EC 1.1.1.44). Catalysed by 6-phosphogluconate dehydrogenase: C1280_36810.
NADP+ => NADPH. beta-D-Glucose 6-phosphate + NADP+ <=> D-Glucono-1,5-lactone 6-phosphate + NADPH + H+ (R02736, EC 1.1.1.363, 1.1.1.49). Catalysed by glucose-6-phosphate 1-dehydrogenase: zwf (C1280_03050).
